Type IVB secretion/DNA transfer system in Jiangella alkaliphila DSM 45079

Genome GCF_900105925.1 (Actinomycetota); 1 of 7 orthologous groups present.

- DotG, Type IVB secretion/DNA transfer system protein DotG/IcmE, contains pentapeptide repeats (COG1357): BLV05_RS20440 (WP_082155286.1, 259 aa), BLV05_RS34945 (WP_082155253.1, 244 aa)
Not found in this genome: DotC (COG6034), DotD (COG6035), DotE (COG6036), DotF (COG6037), DotH (COG6038), DotN (COG6039)
